TRNA-queuosine biosynthesis in Geomesophilobacter sediminis

Class: tRNA modification. Proteins placed by automatic annotation (unreviewed entries).

Member: tRNA-guanosine(34) preQ1 transglycosylase (EC 2.4.2.29). Genes: tgt (JFN93_02455, A0A8J7JK42), tgt (JFN93_23365, A0A8J7S8N6)
  7-aminomethyl-7-carbaguanine + guanosine(34) in tRNA = 7-aminomethyl-7-carbaguanosine(34) in tRNA + guanine [RHEA:24104]
Member: S-adenosylmethionine:tRNA ribosyltransferase-isomerase (EC 2.4.99.17). Genes: queA (JFN93_02450, A0A8J7INE9)
  7-aminomethyl-7-carbaguanosine(34) in tRNA + S-adenosyl-L-methionine = epoxyqueuosine(34) in tRNA + adenine + L-methionine + 2 H(+) [RHEA:32155]
Member: epoxyqueuosine reductase (EC 1.17.99.6). Genes: queH (JFN93_23495, A0A8J7M401)
  epoxyqueuosine(34) in tRNA + AH2 = queuosine(34) in tRNA + A + H2O [RHEA:32159]
